Organism: Oryza sativa Japonica Group
Source: MapMan bin assignment (MapMan store resource 541)

Genes assigned to this bin (1):
- LOC4325687 (delta(7)-sterol-C5(6)-desaturase)

MapMan bin: Lipid metabolism > phytosterol metabolism > plant sterol pathway > delta7-sterol C-5 desaturase
Identifier: 5.5.1.5
Parent bin: Lipid metabolism > phytosterol metabolism > plant sterol pathway
